Organism: Bifidobacterium commune. Proteins placed by automatic annotation (unreviewed entries).

Sub-pathway: (S)-3-hydroxy-3-methylglutaryl-CoA from (R)-mevalonate
Step 1 of 1: hydroxymethylglutaryl-CoA reductase (EC 1.1.1.88). Genes: GA0061077_0899 (A0A1C4H5Q7)
  (R)-mevalonate + 2 NAD(+) + CoA = (3S)-3-hydroxy-3-methylglutaryl-CoA + 2 NADH + 2 H(+) [RHEA:14833]

Pathway: (R)-mevalonate degradation (metabolic intermediate metabolism) in Bifidobacterium commune.
